AMP biosynthesis via salvage pathway in Adhaeribacter rhizoryzae

Class: Purine metabolism. Proteins placed by automatic annotation (unreviewed entries).

Sub-pathway: AMP from ADP
Step 1 of 1: adenylate kinase (EC 2.7.4.3). Genes: adk (F0145_06140, A0A5M6DL82)
  AMP + ATP = 2 ADP [RHEA:12973]
